Pathway: Ribosome biogenesis in eukaryotes - Plasmodium reichenowi
KEGG pathway prei03008
Organism: Plasmodium reichenowi (Eukaryotes > Protists > Alveolates > Apicomplexans)
Derived from the reference map by orthology, which does not show that the pathway is active here.
Class: Genetic Information Processing > Translation

[Genes]
PRSY57_1102200: casein kinase II beta chain [K03115]
PRSY57_1341400: casein kinase II beta chain [K03115]
PRSY57_1106900: casein kinase 2, alpha subunit [K03097; EC 2.7.11.1]
PRSY57_0628000: hypothetical protein [K14545]
PRSY57_1447300: U3 snoRNA-associated small subunit rRNA processing protein, putative [K14556]
PRSY57_0801900: rRNA processing WD-repeat protein, putative [K14558]
PRSY57_1026400: U3 small nucleolar ribonucleoprotein MPP10, putative [K14559]
PRSY57_1460500: U3 small nucleolar ribonucleoprotein IMP3, putative [K14560]
PRSY57_0818100: U3 small nucleolar ribonucleoprotein, putative [K14561]
PRSY57_0022000: fibrillarin, putative [K14563; EC 2.1.1.-]
PRSY57_1116900: box C/D snoRNP rRNA 2'-O-methylation factor, putative [K14564]
PRSY57_1008200: nucleolar protein 5, putative [K14565]
PRSY57_1122300: splicing factor, putative [K12845]
PRSY57_1416800: H/ACA ribonucleoprotein complex subunit 4, putative [K11131; EC 5.4.99.-]
PRSY57_1308500: H/ACA ribonucleoprotein complex subunit 1, putative [K11128]
PRSY57_1432300: H/ACA ribonucleoprotein complex subunit 3, putative [K11130]
PRSY57_0817700: nucleolar preribosomal assembly protein, putative [K14566]
PRSY57_0820800: ribosomal RNA small subunit methyltransferase NEP1, putative [K14568; EC 2.1.1.260]
PRSY57_0104600: small ribosomal subunit assembling AARP2 protein [K14569]
PRSY57_1020100: histone acetyltransferase, putative [K14521; EC 2.3.1.-]
PRSY57_1470200: RNA 3'-terminal phosphate cyclase-like protein, putative [K11108]
PRSY57_0707800: ribonucleases P/MRP protein subunit POP1, putative [K01164; EC 3.1.26.5]
PRSY57_0626300: ribonuclease P protein subunit p29, putative [K03538; EC 3.1.26.5]
PRSY57_1110200: hypothetical protein [K14530; EC 3.1.26.5]
PRSY57_1104800: exonuclease, putative [K12618; EC 3.1.13.-]
PRSY57_0907500: exoribonuclease, putative [K12619; EC 3.1.13.-]
PRSY57_0611600: nucleolar GTP-binding protein 1, putative [K06943]
PRSY57_1422300: GTPase, putative [K14537]
PRSY57_0813700: ATPase, putative [K14571]
PRSY57_1433800: dynein-related AAA-type ATPase, putative [K14572]
PRSY57_0416200: RNA-binding protein NOB1, putative [K11883]
PRSY57_1116100: GTP-binding nuclear protein RAN/TC4, putative [K07936]
PRSY57_0302200: exportin-1, putative [K14290]
PRSY57_0726100: 60S ribosomal export protein NMD3, putative [K07562]
PRSY57_1331800: translation initiation factor 6, putative [K03264]
PRSY57_1410200: ribosome maturation protein SBDS, putative [K14574]
PRSY57_1430600: large ribosomal subunit associated GTPase, putative [K14539; EC 3.6.1.-]
PRSY57_0108700: adenylate kinase-like protein 1, putative [K18532; EC 2.7.4.3]
PRSY57_1230200: serine/threonine protein kinase RIO1, putative [K07178; EC 2.7.11.1]
PRSY57_0417600: serine/threonine protein kinase RIO2, putative [K07179; EC 2.7.11.1]
